# Predicted complex ATL2-ATL3-INF2-LMAN1 and others
Organism: Homo sapiens
Complex Portal accession: CPX-26083

Components:
LMAN1 (Protein ERGIC-53, UniProt P49257)
INF2 (Inverted formin-2, UniProt Q27J81)
ATL3 (Atlastin-3, UniProt Q6DD88)
ATL2 (Atlastin-2, UniProt Q8NHH9)
TTF2 (Transcription termination factor 2, UniProt Q9UNY4)

Evidence: machine learning method evidence used in automatic assertion (ECO:0008004)